Organism: Saccharomyces cerevisiae x Saccharomyces kudriavzevii VIN7. Proteins placed by automatic annotation (unreviewed entries).

Sub-pathway: pyridoxal 5'-phosphate from pyridoxine 5'-phosphate
Step 1 of 1: pyridoxal 5'-phosphate synthase (EC 1.4.3.5). Genes: VIN7_0201 (H0GCA8), VIN7_5554 (H0GR63)
  pyridoxine 5'-phosphate + O2 = pyridoxal 5'-phosphate + H2O2 [RHEA:15149]
  pyridoxamine 5'-phosphate + O2 + H2O = pyridoxal 5'-phosphate + H2O2 + NH4(+) [RHEA:15817]

Pathway: pyridoxal 5'-phosphate salvage (cofactor metabolism) in Saccharomyces cerevisiae x Saccharomyces kudriavzevii VIN7.
